EMBL GEMs Runella zeae DSM 19591: Starch and sucrose metabolism
Organism: Runella zeae DSM 19591
4 reactions and 5 genes.
The model file names no subsystems; reactions are grouped by the subsystem or pathway that their identifiers have in BiGG, VMH, KEGG or MetaCyc, so a group may be only a fragment of its pathway.

1. Beta-glucosidase (BGLA), EC 3.2.1.74
   H2O + Cellobiose => 2 D-Glucose  (cytosol)
   Genes: WP_028666245.1

2. Alpha glucosidase (MALT), EC 3.2.1.20
   H2O + Maltose => 2 D-Glucose  (cytosol)
   Genes: WP_028665720.1 or WP_028667599.1

3. Maltose phosphorylase (MPL), EC 2.4.1.8
   Maltose + Phosphate => D-Glucose + Beta D Glucose 1 phosphate  (cytosol)
   Genes: WP_028667947.1

4. Alpha,alpha-trehalase (TREHe), EC 3.2.1.28
   H2O + Trehalose => 2 D-Glucose  (extracellular space)
   Genes: WP_051211214.1